Target: Elp6
Organism: Mus musculus (translated from human by orthology)
Evidence: text mining, prediction, high-throughput screens or automatic expansion of pathway diagrams; not curated as such by hand
Identifier: Q8BK75
Protein name: Elongator complex protein 6

Text-mined or predicted regulation:
1. E2f4 (Transcription factor E2F4) regulates transcription of Elp6 [HTRIdb, PAZAR, DoRothEA confidence D; PMID 17531812]
2. Transcription factors without a cited paper, each regulates transcription of Elp6: Cebpa, Ctcf, Ets1, Stat1 [PAZAR, DoRothEA confidence D]; E2f1 [ARACNe-GTEx, PAZAR, DoRothEA confidence D]; Nrf1, Rad21 [ENCODE-proximal]